Gut microbiome atlas model msp_0267: Lipoic acid metabolism
Organism: unclassified Bacteroides (metagenomic species pangenome msp_0267)
4 reactions.
The model file names no subsystems; reactions are grouped by the subsystem or pathway that their identifiers have in BiGG, VMH, KEGG or MetaCyc, so a group may be only a fragment of its pathway.

- Octanoyl-ACP + Apoprotein → H+ + ACP + Protein N6-(octanoyl)lysine in the cytosol. octanoyl-[acp]:protein N6-octanoyltransferase (EC 2.3.1.181), no gene assigned.
- 2 S-Adenosyl-L-methionine + 2 S + Protein N6-(octanoyl)lysine → 2 L-Methionine + 2 5'-Deoxyadenosine + Protein N6-(lipoyl)lysine in the cytosol. protein N6-(octanoyl)lysine:sulfur sulfurtransferase (EC 2.8.1.8), no gene assigned.
- ATP + H+ + Lipoate ⇌ PPi + Lipoyl-AMP in the cytosol. ATP:lipoate adenylyltransferase (EC 2.7.7.63), no gene assigned.
- Lipoyl-AMP + Apoprotein → AMP + H+ + Protein N6-(lipoyl)lysine in the cytosol. rxn07585 (EC 2.7.7.63), no gene assigned.